Methylglyoxal degradation in Colletotrichum incanum

Class: Secondary metabolite metabolism. Proteins placed by automatic annotation (unreviewed entries).

Sub-pathway: (R)-lactate from methylglyoxal
Step 1 of 2: lactoylglutathione lyase (EC 4.4.1.5). Genes: CI238_01768 (A0A167BXY5)
  (R)-S-lactoylglutathione = methylglyoxal + glutathione [RHEA:19069]
